Pathway: Methane metabolism - Thermococcus camini
KEGG pathway tcq00680
Organism: Thermococcus camini (Prokaryotes > Archaea > Methanobacteriota > Thermococcus)
Derived from the reference map by orthology, which does not show that the pathway is active here.
Class: Metabolism > Energy metabolism

Methane is metabolized principally by methanotrophs and methanogens in the global carbon cycle. Methanotrophs consume methane as the only source of carbon, while methanogens produce methane as a metabolic byproduct. Methylotrophs, which are microorganisms that can obtain energy for growth by oxidizing one-carbon compounds, such as methanol and methane, are situated between methanotrophs and methanogens. Methanogens can obtain energy for growth by converting a limited number of substrates to methane under anaerobic conditions. Three types of methanogenic pathways are known: CO2 to methane, methanol to methane, and acetate to methane. Methanogens use 2-mercaptoethanesulfonate (CoM; coenzyme M) as the terminal methyl carrier in methanogenesis and have four enzymes for CoM biosynthesis. Coenzyme B-Coenzyme M heterodisulfide reductase (Hdr), requiring for the final reaction steps of methanogenic pathway, is divided into two types: cytoplasmic HdrABC in most methanogens and membrane-bound HdrED in Methanosarcina species. In methanotrophs and methyltrophs methane is oxidized to form formaldehyde, which is at the diverging point for further oxidation to CO2 for energy source and assimilation for biosynthesis. There are three pathways that convert formaldehyde to C2 or C3 compounds: serine pathway, ribulose monophosphate pathway, and xylulose monophosphate pathway. The first two pathways are found in prokaryotes and the third is found in yeast. As a special case of methylotrophs, various amines can be used as carbon sources in trimethylamine metabolism.

## Serine biosynthesis, glycerate-3P => serine (module M00020, complete in this genome)
(1) 3-Phospho-D-glycerate => 3-Phosphonooxypyruvate. 3-Phospho-D-glycerate + NAD+ <=> 3-Phosphonooxypyruvate + NADH + H+ (R01513, EC 1.1.1.95). Catalysed by D-3-phosphoglycerate dehydrogenase / 2-oxoglutarate reductase: TIRI35C_1947.
(2) 3-Phosphonooxypyruvate => O-Phospho-L-serine. O-Phospho-L-serine + 2-Oxoglutarate <=> 3-Phosphonooxypyruvate + L-Glutamate (R04173, EC 2.6.1.52). Catalysed by phosphoserine transaminase: TIRI35C_0417.
(3) O-Phospho-L-serine => L-Serine. O-Phospho-L-serine + H2O <=> L-Serine + Orthophosphate (R00582, EC 3.1.3.3). Catalysed by phosphoserine phosphatase: TIRI35C_1634.

## Further reactions
- Glycine => L-Serine. 5,10-Methylenetetrahydrofolate + Glycine + H2O <=> Tetrahydrofolate + L-Serine (R00945, EC 2.1.2.1). Catalysed by glycine hydroxymethyltransferase: glyA (TIRI35C_1230).
- D-Glycerate => 2-Phospho-D-glycerate. D-Glycerate + ATP <=> 2-Phospho-D-glycerate + ADP (R08572, EC 2.7.1.165). Catalysed by glycerate 2-kinase: gck (TIRI35C_1658).
- 2-Phospho-D-glycerate <=> Phosphoenolpyruvate. 2-Phospho-D-glycerate <=> Phosphoenolpyruvate + H2O (R00658, EC 4.2.1.11). Catalysed by enolase 1/2/3: TIRI35C_0474, eno (TIRI35C_2119).
- Phosphoenolpyruvate => Oxaloacetate. Orthophosphate + Oxaloacetate <=> H2O + Phosphoenolpyruvate + CO2 (R00345, EC 4.1.1.31). Catalysed by phosphoenolpyruvate carboxylase: ppcA (TIRI35C_1437).
- Coenzyme M 7-mercaptoheptanoylthreonine-phosphate heterodisulfide => Coenzyme B + Coenzyme M. Coenzyme B + Coenzyme M + 2 Reduced ferredoxin + 2 CO2 + 2 H+ <=> Coenzyme M 7-mercaptoheptanoylthreonine-phosphate heterodisulfide + 2 Oxidized ferredoxin + 2 Formate (R11944, EC 1.8.98.6). Catalysed by formate dehydrogenase (coenzyme F420) alpha subunit: fdhA (TIRI35C_0225).
- L-Tyrosine => Tyramine. L-Tyrosine <=> Tyramine + CO2 (R00736, EC 4.1.1.25). Catalysed by tyrosine decarboxylase / aspartate 1-decarboxylase: mfnA (TIRI35C_0025).
- Glycerone phosphate <=> D-Fructose 1,6-bisphosphate. D-Fructose 1,6-bisphosphate <=> Glycerone phosphate + D-Glyceraldehyde 3-phosphate (R01068, EC 4.1.2.13). Catalysed by fructose 1,6-bisphosphate aldolase/phosphatase: fbp (TIRI35C_2007); fructose-bisphosphate aldolase, class I: fba (TIRI35C_1329).
- D-Fructose 1,6-bisphosphate => D-Fructose 6-phosphate. D-Fructose 1,6-bisphosphate + H2O <=> D-Fructose 6-phosphate + Orthophosphate (R00762, EC 3.1.3.11). Catalysed by fructose 1,6-bisphosphate aldolase/phosphatase: fbp.
- D-Ribulose 5-phosphate + Formaldehyde <=> D-arabino-Hex-3-ulose 6-phosphate (R05338, EC 4.1.2.43). Catalysed by 3-hexulose-6-phosphate synthase / 6-phospho-3-hexuloisomerase: TIRI35C_0698.
- D-arabino-Hex-3-ulose 6-phosphate <=> D-Fructose 6-phosphate (R05339, EC 5.3.1.27). Catalysed by 3-hexulose-6-phosphate synthase / 6-phospho-3-hexuloisomerase: TIRI35C_0698.
- L-Serine => 5,10-Methylenetetrahydromethanopterin. L-Serine + 5,6,7,8-Tetrahydromethanopterin <=> 5,10-Methylenetetrahydromethanopterin + Glycine + H2O (R09099, EC 2.1.2.1). Catalysed by glycine hydroxymethyltransferase: glyA.
- 2-Phospho-D-glycerate <=> 3-Phospho-D-glycerate (R01518, EC 5.4.2.12). Catalysed by 2,3-bisphosphoglycerate-independent phosphoglycerate mutase: apgM (TIRI35C_0813).
- Formate => CO2. Formate + Coenzyme F420 <=> CO2 + Reduced coenzyme F420 (R10797, EC 1.17.98.3). Catalysed by formate dehydrogenase (coenzyme F420) alpha subunit: fdhA.
- Acetyl-CoA => Pyruvate. 2 Reduced ferredoxin + Acetyl-CoA + CO2 + 2 H+ <=> 2 Oxidized ferredoxin + Pyruvate + CoA (R01196, EC 1.2.7.1). Catalysed by pyruvate ferredoxin oxidoreductase alpha subunit: porA (TIRI35C_1964); pyruvate ferredoxin oxidoreductase beta subunit: porB (TIRI35C_1965); pyruvate ferredoxin oxidoreductase delta subunit: porD (TIRI35C_1963); 2-oxoisovalerate/pyruvate ferredoxin oxidoreductase gamma subunit: porG (TIRI35C_1959).
- Pyruvate => Phosphoenolpyruvate. ATP + Pyruvate + H2O <=> AMP + Phosphoenolpyruvate + Orthophosphate (R00199, EC 2.7.9.2). Catalysed by pyruvate, water dikinase: ppsA (TIRI35C_0545).
- D-Fructose 6-phosphate => D-Fructose 1,6-bisphosphate. ADP + D-Fructose 6-phosphate <=> AMP + D-Fructose 1,6-bisphosphate (R05805, EC 2.7.1.146). Catalysed by ADP-dependent phosphofructokinase/glucokinase: glkA (TIRI35C_0588), pfkC (TIRI35C_1487).

## Modules complete in this genome
- Serine biosynthesis, glycerate-3P => serine (M00020)
